One subsystem of EMBL GEMs Colwellia marinimaniae MTCD1, a genome-scale metabolic model of Colwellia marinimaniae MTCD1: 111 reactions and 27 genes.
The model file names no subsystems; reactions are grouped by the subsystem or pathway that their identifiers have in BiGG, VMH, KEGG or MetaCyc, so a group may be only a fragment of its pathway.

reaction | equation | compartment | EC | gene rule | PMID
2-Acyl-sn-glycero-3-phosphatidate (n-C12:0) transporter via facilitated diffusion (periplasm) | 2-dodecanoyl-sn-glycerol 3-phosphate [periplasm] -> 2-dodecanoyl-sn-glycerol 3-phosphate [cytosol] | several | - | - | -
2-Acyl-sn-glycero-3-phosphatidate (n-C14:0) transporter via facilitated diffusion (periplasm) | 2-tetradecanoyl-sn-glycerol 3-phosphate [periplasm] -> 2-tetradecanoyl-sn-glycerol 3-phosphate [cytosol] | several | - | - | -
2-Acyl-sn-glycero-3-phosphatidate (n-C14:1) transporter via facilitated diffusion (periplasm) | 2-tetradec-7-enoyl-sn-glycerol 3-phosphate [periplasm] -> 2-tetradec-7-enoyl-sn-glycerol 3-phosphate [cytosol] | several | - | - | -
2-Acyl-sn-glycero-3-phosphatidate (n-C16:0) transporter via facilitated diffusion (periplasm) | 2-hexadecanoyl-sn-glycerol 3-phosphate [periplasm] -> 2-hexadecanoyl-sn-glycerol 3-phosphate [cytosol] | several | - | - | -
2-Acyl-sn-glycero-3-phosphatidate (n-C16:1) transporter via facilitated diffusion (periplasm) | 2-hexadec-9-enoyl-sn-glycerol 3-phosphate [periplasm] -> 2-hexadec-9-enoyl-sn-glycerol 3-phosphate [cytosol] | several | - | - | -
2-Acyl-sn-glycero-3-phosphatidate (n-C18:0) transporter via facilitated diffusion (periplasm) | 2-octadecanoyl-sn-glycerol 3-phosphate [periplasm] -> 2-octadecanoyl-sn-glycerol 3-phosphate [cytosol] | several | - | - | -
2-Acyl-sn-glycero-3-phosphatidate (n-C18:1) transporter via facilitated diffusion (periplasm) | 2-octadec-11-enoyl-sn-glycerol 3-phosphate [periplasm] -> 2-octadec-11-enoyl-sn-glycerol 3-phosphate [cytosol] | several | - | - | -
2-Acyl-sn-glycero-3-phosphoethanolamine (n-C12:0) transporter via facilitated diffusion (periplasm) | 2-Acyl-sn-glycero-3-phosphoethanolamine (n-C12:0) [periplasm] -> 2-Acyl-sn-glycero-3-phosphoethanolamine (n-C12:0) [cytosol] | several | - | - | -
2-Acyl-sn-glycero-3-phosphoethanolamine (n-C14:0) transporter via facilitated diffusion (periplasm) | 2-Acyl-sn-glycero-3-phosphoethanolamine (n-C14:0) [periplasm] -> 2-Acyl-sn-glycero-3-phosphoethanolamine (n-C14:0) [cytosol] | several | - | - | -
2-Acyl-sn-glycero-3-phosphoethanolamine (n-C14:1) transporter via facilitated diffusion (periplasm) | 2-Acyl-sn-glycero-3-phosphoethanolamine (n-C14:1) [periplasm] -> 2-Acyl-sn-glycero-3-phosphoethanolamine (n-C14:1) [cytosol] | several | - | - | -
2-Acyl-sn-glycero-3-phosphoethanolamine (n-C16:0) transporter via facilitated diffusion (periplasm) | 2-Acyl-sn-glycero-3-phosphoethanolamine (n-C16:0) [periplasm] -> 2-Acyl-sn-glycero-3-phosphoethanolamine (n-C16:0) [cytosol] | several | - | - | -
2-Acyl-sn-glycero-3-phosphoethanolamine (n-C16:1) transporter via facilitated diffusion (periplasm) | 2-Acyl-sn-glycero-3-phosphoethanolamine (n-C16:1) [periplasm] -> 2-Acyl-sn-glycero-3-phosphoethanolamine (n-C16:1) [cytosol] | several | - | - | -
2-Acyl-sn-glycero-3-phosphoethanolamine (n-C18:0) transporter via facilitated diffusion (periplasm) | 2-Acyl-sn-glycero-3-phosphoethanolamine (n-C18:0) [periplasm] -> 2-Acyl-sn-glycero-3-phosphoethanolamine (n-C18:0) [cytosol] | several | - | - | -
2-Acyl-sn-glycero-3-phosphoethanolamine (n-C18:1) transporter via facilitated diffusion (periplasm) | 2-Acyl-sn-glycero-3-phosphoethanolamine (n-C18:1) [periplasm] -> 2-Acyl-sn-glycero-3-phosphoethanolamine (n-C18:1) [cytosol] | several | - | - | -
2-Acyl-sn-glycero-3-phosphoglycerol (n-C12:0) transporter via facilitated diffusion (periplasm) | 2-Acyl-sn-glycero-3-phosphoglycerol (n-C12:0) [periplasm] -> 2-Acyl-sn-glycero-3-phosphoglycerol (n-C12:0) [cytosol] | several | - | - | -
2-Acyl-sn-glycero-3-phosphoglycerol (n-C14:0) transporter via facilitated diffusion (periplasm) | 2-Acyl-sn-glycero-3-phosphoglycerol (n-C14:0) [periplasm] -> 2-Acyl-sn-glycero-3-phosphoglycerol (n-C14:0) [cytosol] | several | - | - | -
2-Acyl-sn-glycero-3-phosphoglycerol (n-C14:1) transporter via facilitated diffusion (periplasm) | 2-Acyl-sn-glycero-3-phosphoglycerol (n-C14:1) [periplasm] -> 2-Acyl-sn-glycero-3-phosphoglycerol (n-C14:1) [cytosol] | several | - | - | -
2-Acyl-sn-glycero-3-phosphoglycerol (n-C16:0) transporter via facilitated diffusion (periplasm) | 2-Acyl-sn-glycero-3-phosphoglycerol (n-C16:0) [periplasm] -> 2-Acyl-sn-glycero-3-phosphoglycerol (n-C16:0) [cytosol] | several | - | - | -
2-Acyl-sn-glycero-3-phosphoglycerol (n-C16:1) transporter via facilitated diffusion (periplasm) | 2-Acyl-sn-glycero-3-phosphoglycerol (n-C16:1) [periplasm] -> 2-Acyl-sn-glycero-3-phosphoglycerol (n-C16:1) [cytosol] | several | - | - | -
2-Acyl-sn-glycero-3-phosphoglycerol (n-C18:0) transporter via facilitated diffusion (periplasm) | 2-Acyl-sn-glycero-3-phosphoglycerol (n-C18:0) [periplasm] -> 2-Acyl-sn-glycero-3-phosphoglycerol (n-C18:0) [cytosol] | several | - | - | -
2-Acyl-sn-glycero-3-phosphoglycerol (n-C18:1) transporter via facilitated diffusion (periplasm) | 2-Acyl-sn-glycero-3-phosphoglycerol (n-C18:1) [periplasm] -> 2-Acyl-sn-glycero-3-phosphoglycerol (n-C18:1) [cytosol] | several | - | - | -
4 hydroxyphenylacetate transport in via proton symport periplasm | H+ [periplasm] + 4-Hydroxyphenylacetate [periplasm] -> H+ [cytosol] + 4-Hydroxyphenylacetate [cytosol] | several | - | WP_082606410.1 | -
Acetate reversible transport via proton symport (periplasm) | Acetate [periplasm] + H+ [periplasm] <-> Acetate [cytosol] + H+ [cytosol] | several | - | WP_057183353.1 | -
Na+/Acetate symport (periplasm) | Acetate [periplasm] + Sodium [periplasm] <-> Acetate [cytosol] + Sodium [cytosol] | several | - | WP_057183353.1 | -
Adenine transport via proton symport (reversible) (periplasm) | Adenine [periplasm] + H+ [periplasm] <-> Adenine [cytosol] + H+ [cytosol] | several | - | WP_088568975.1 | -
L-arginine transport out via proton antiport (cytoplasm to periplasm) | L-Arginine [cytosol] + H+ [periplasm] -> H+ [cytosol] + L-Arginine [periplasm] | several | - | WP_057181946.1 | -
L-aspartate transport in via proton symport (periplasm) | L-Aspartate [periplasm] + H+ [periplasm] -> L-Aspartate [cytosol] + H+ [cytosol] | several | - | WP_057180044.1 or WP_057181981.1 | -
Butanol transport via proton symport (periplasm) | H+ [periplasm] + Butanol [periplasm] <-> H+ [cytosol] + Butanol [cytosol] | several | - | - | -
Butyrate transport via proton symport, reversible (periplasm) | Butyrate (n-C4:0) [periplasm] + H+ [periplasm] <-> Butyrate (n-C4:0) [cytosol] + H+ [cytosol] | several | - | WP_057183353.1 | -
Butyrate transport via sodium symport (periplasm) | Butyrate (n-C4:0) [periplasm] + Sodium [periplasm] -> Butyrate (n-C4:0) [cytosol] + Sodium [cytosol] | several | - | WP_057183353.1 | -
L-Cysteinylglycine (Cys-Gly) transport via ABC system (periplasm) | ATP [cytosol] + H2O [cytosol] + Cys-Gly [periplasm] -> ADP [cytosol] + Cys-Gly [cytosol] + H+ [cytosol] + Phosphate [cytosol] | several | - | - | -
CO2 transporter via diffusion (periplasm) | CO2 [periplasm] <-> CO2 [cytosol] | several | - | none (spontaneous) | -
Copper transport via ABC system (periplasm) | ATP [cytosol] + H2O [cytosol] + Cu2+ [periplasm] -> ADP [cytosol] + Cu2+ [cytosol] + H+ [cytosol] + Phosphate [cytosol] | several | 3.6.3.4 | - | -
D-alanine transport in via proton symport (periplasm) | D-Alanine [periplasm] + H+ [periplasm] -> D-Alanine [cytosol] + H+ [cytosol] | several | - | - | -
Ethanol reversible transport via diffusion (periplasm) | Ethanol [periplasm] <-> Ethanol [cytosol] | several | - | none (spontaneous) | -
Fatty-acid--CoA ligase (isobutanoate transport via vectoral Co-A coupling) | ATP [cytosol] + Coenzyme A [cytosol] + H+ [periplasm] + Isobutyrate [periplasm] -> AMP [cytosol] + H+ [cytosol] + Diphosphate [cytosol] + Isobutyryl-CoA [cytosol] | several | - | - | -
Iron (II) transport via ABC system (GTP) (periplasm) | GTP [cytosol] + H2O [cytosol] + Fe2+ [periplasm] -> Fe2+ [cytosol] + GDP [cytosol] + H+ [cytosol] + Phosphate [cytosol] | several | - | WP_057181918.1 | -
Iron (III) transport via ABC system (GTP) (periplasm) | GTP [cytosol] + H2O [cytosol] + Fe3+ [periplasm] -> Fe3+ [cytosol] + GDP [cytosol] + H+ [cytosol] + Phosphate [cytosol] | several | - | WP_057181918.1 | -
Enterochelin transport (secretion) | Enterochelin [cytosol] + H+ [periplasm] -> H+ [cytosol] + Enterochelin [periplasm] | several | - | - | -
Ferrioxamine B fe transport via ABC system periplasm | ATP [cytosol] + H2O [cytosol] + Ferrioxamine-B-fe [periplasm] -> ADP [cytosol] + H+ [cytosol] + Phosphate [cytosol] + Ferrioxamine-B-fe [cytosol] | several | - | - | -
Ferrioxamine B facilitated transport periplasm | Ferrioxamine-B [periplasm] <-> Ferrioxamine-B [cytosol] | several | - | - | -
Formate transport via proton symport (uptake only, periplasm) | Formate [periplasm] + H+ [periplasm] -> Formate [cytosol] + H+ [cytosol] | several | - | - | -
Sn-glycerol-3-phosphoglycerol transport via ABC system (periplasm) | ATP [cytosol] + H2O [cytosol] + Glycerophosphoglycerol [periplasm] -> ADP [cytosol] + Glycerophosphoglycerol [cytosol] + H+ [cytosol] + Phosphate [cytosol] | several | - | - | -
D-glucuronate transport via proton symport, reversible (periplasm) | D-Glucuronate [periplasm] + H+ [periplasm] <-> D-Glucuronate [cytosol] + H+ [cytosol] | several | - | - | -
L-glutamate transport via proton symport, reversible (periplasm) | L-Glutamate [periplasm] + H+ [periplasm] <-> L-Glutamate [cytosol] + H+ [cytosol] | several | - | WP_057180044.1 or WP_057181981.1 | -
Na+/glutamate symport (periplasm) | L-Glutamate [periplasm] + Sodium [periplasm] -> L-Glutamate [cytosol] + Sodium [cytosol] | several | - | WP_057180931.1 | -
Sn-Glycerol 3-phosphate transport via ABC system (periplasm) | ATP [cytosol] + H2O [cytosol] + Glycerol 3-phosphate [periplasm] -> ADP [cytosol] + Glycerol 3-phosphate [cytosol] + H+ [cytosol] + Phosphate [cytosol] | several | 3.6.3.20 | - | -
Glycerol transport via channel (periplasm) | Glycerol [cytosol] <-> Glycerol [periplasm] | several | - | none (spontaneous) | -
Glutathione export via ABC system (cytoplasm to periplasm) | ATP [cytosol] + Reduced glutathione [cytosol] + H2O [cytosol] -> ADP [cytosol] + H+ [cytosol] + Phosphate [cytosol] + Reduced glutathione [periplasm] | several | - | - | -
Guanine transport via diffusion (periplasm) | Guanine [periplasm] <-> Guanine [cytosol] | several | - | - | -
Bicarbonate transport (Na/HCO3 cotransport periplasme) | Sodium [periplasm] + Bicarbonate [periplasm] -> Bicarbonate [cytosol] + Sodium [cytosol] | several | - | WP_057181374.1 | -
H2O transport via diffusion (periplasm) | H2O [periplasm] <-> H2O [cytosol] | several | - | none (spontaneous) | -
Hydrogen transport diffusion (periplasm) | H2 [periplasm] <-> H2 [cytosol] | several | - | none (spontaneous) | -
Hexanoate transport via proton symport, reversible (periplasm) | H+ [periplasm] + Hexanoate (n-C6:0) [periplasm] <-> H+ [cytosol] + Hexanoate (n-C6:0) [cytosol] | several | - | - | -
Hypoxanthine transport (periplasm) | Hypoxanthine [periplasm] <-> Hypoxanthine [cytosol] | several | - | - | -
L-isoleucine reversible transport via proton symport (periplasm) | H+ [periplasm] + L-Isoleucine [periplasm] <-> H+ [cytosol] + L-Isoleucine [cytosol] | several | - | - | -
Na+/myo-inositol symporter (periplasm) | Myo-Inositol [periplasm] + Sodium [periplasm] -> Myo-Inositol [cytosol] + Sodium [cytosol] | several | - | WP_057181070.1 | -
KDO(2)-lipid IV A transport via ABC system (periplasm) | ATP [cytosol] + H2O [cytosol] + KDO(2)-lipid IV(A) [cytosol] -> ADP [cytosol] + H+ [cytosol] + Phosphate [cytosol] + KDO(2)-lipid IV(A) [periplasm] | several | - | WP_057179347.1 or WP_082606514.1 | -
L-alanyl-L-glutamate transport in via proton symport (periplasm) | L-alanine-L-glutamate [periplasm] + H+ [periplasm] -> L-alanine-L-glutamate [cytosol] + H+ [cytosol] | several | - | WP_057181473.1 or WP_057181624.1 or WP_088568916.1 | -
L-leucine reversible transport via proton symport (periplasm) | H+ [periplasm] + L-Leucine [periplasm] <-> H+ [cytosol] + L-Leucine [cytosol] | several | - | - | -
L-lysine transport out via proton antiport (cytoplasm to periplasm) | L-Lysine [cytosol] + H+ [periplasm] -> H+ [cytosol] + L-Lysine [periplasm] | several | - | WP_057181946.1 | -
Methanol reversible transport via diffusion (periplasm) | Methanol [periplasm] <-> Methanol [cytosol] | several | - | none (spontaneous) | -
Phosphatidate transport via ABC system (n-C12:0, periplasm) | ATP [cytosol] + H2O [cytosol] + 1,2-didodecanoyl-sn-glycerol 3-phosphate [cytosol] -> ADP [cytosol] + H+ [cytosol] + Phosphate [cytosol] + 1,2-didodecanoyl-sn-glycerol 3-phosphate [periplasm] | several | - | WP_057179347.1 or WP_082606514.1 | -
Phosphatidate transport via ABC system (n-C14:0, periplasm) | ATP [cytosol] + H2O [cytosol] + 1,2-ditetradecanoyl-sn-glycerol 3-phosphate [cytosol] -> ADP [cytosol] + H+ [cytosol] + Phosphate [cytosol] + 1,2-ditetradecanoyl-sn-glycerol 3-phosphate [periplasm] | several | - | WP_057179347.1 or WP_082606514.1 | -
Phosphatidate transport via ABC system (n-C14:1, periplasm) | ATP [cytosol] + H2O [cytosol] + 1,2-ditetradec-7-enoyl-sn-glycerol 3-phosphate [cytosol] -> ADP [cytosol] + H+ [cytosol] + Phosphate [cytosol] + 1,2-ditetradec-7-enoyl-sn-glycerol 3-phosphate [periplasm] | several | - | WP_057179347.1 or WP_082606514.1 | -
Phosphatidate transport via ABC system (n-C16:0, periplasm) | ATP [cytosol] + H2O [cytosol] + 1,2-dihexadecanoyl-sn-glycerol 3-phosphate [cytosol] -> ADP [cytosol] + H+ [cytosol] + Phosphate [cytosol] + 1,2-dihexadecanoyl-sn-glycerol 3-phosphate [periplasm] | several | - | WP_057179347.1 or WP_082606514.1 | -
Phosphatidate transport via ABC system (n-C16:1, periplasm) | ATP [cytosol] + H2O [cytosol] + 1,2-dihexadec-9-enoyl-sn-glycerol 3-phosphate [cytosol] -> ADP [cytosol] + H+ [cytosol] + Phosphate [cytosol] + 1,2-dihexadec-9-enoyl-sn-glycerol 3-phosphate [periplasm] | several | - | WP_057179347.1 or WP_082606514.1 | -
Phosphatidate transport via ABC system (n-C18:0, periplasm) | ATP [cytosol] + H2O [cytosol] + 1,2-dioctadecanoyl-sn-glycerol 3-phosphate [cytosol] -> ADP [cytosol] + H+ [cytosol] + Phosphate [cytosol] + 1,2-dioctadecanoyl-sn-glycerol 3-phosphate [periplasm] | several | - | WP_057179347.1 or WP_082606514.1 | -
Phosphatidate transport via ABC system (n-C18:1, periplasm) | ATP [cytosol] + H2O [cytosol] + 1,2-dioctadec-11-enoyl-sn-glycerol 3-phosphate [cytosol] -> ADP [cytosol] + H+ [cytosol] + Phosphate [cytosol] + 1,2-dioctadec-11-enoyl-sn-glycerol 3-phosphate [periplasm] | several | - | WP_057179347.1 or WP_082606514.1 | -
Phosphatidylethanolamine transport via ABC system (n-C12:0, periplasm) | ATP [cytosol] + H2O [cytosol] + Phosphatidylethanolamine (didodecanoyl, n-C12:0) [cytosol] -> ADP [cytosol] + H+ [cytosol] + Phosphate [cytosol] + Phosphatidylethanolamine (didodecanoyl, n-C12:0) [periplasm] | several | - | WP_057179347.1 or WP_082606514.1 | -
Phosphatidylethanolamine transport via ABC system (n-C14:0, periplasm) | ATP [cytosol] + H2O [cytosol] + Phosphatidylethanolamine (ditetradecanoyl, n-C14:0) [cytosol] -> ADP [cytosol] + H+ [cytosol] + Phosphate [cytosol] + Phosphatidylethanolamine (ditetradecanoyl, n-C14:0) [periplasm] | several | - | WP_057179347.1 or WP_082606514.1 | -
Phosphatidylethanolamine transport via ABC system (n-C14:1, periplasm) | ATP [cytosol] + H2O [cytosol] + Phosphatidylethanolamine (ditetradec-7-enoyl, n-C14:1) [cytosol] -> ADP [cytosol] + H+ [cytosol] + Phosphate [cytosol] + Phosphatidylethanolamine (ditetradec-7-enoyl, n-C14:1) [periplasm] | several | - | WP_057179347.1 or WP_082606514.1 | -
Phosphatidylethanolamine transport via ABC system (n-C16:0, periplasm) | ATP [cytosol] + H2O [cytosol] + Phosphatidylethanolamine (dihexadecanoyl, n-C16:0) [cytosol] -> ADP [cytosol] + H+ [cytosol] + Phosphate [cytosol] + Phosphatidylethanolamine (dihexadecanoyl, n-C16:0) [periplasm] | several | - | WP_057179347.1 or WP_082606514.1 | -
Phosphatidylethanolamine transport via ABC system (n-C16:1, periplasm) | ATP [cytosol] + H2O [cytosol] + Phosphatidylethanolamine (dihexadec-9enoyl, n-C16:1) [cytosol] -> ADP [cytosol] + H+ [cytosol] + Phosphate [cytosol] + Phosphatidylethanolamine (dihexadec-9enoyl, n-C16:1) [periplasm] | several | - | WP_057179347.1 or WP_082606514.1 | -
Phosphatidylethanolamine transport via ABC system (n-C18:0, periplasm) | ATP [cytosol] + H2O [cytosol] + Phosphatidylethanolamine (dioctadecanoyl, n-C18:0) [cytosol] -> ADP [cytosol] + H+ [cytosol] + Phosphate [cytosol] + Phosphatidylethanolamine (dioctadecanoyl, n-C18:0) [periplasm] | several | - | WP_057179347.1 or WP_082606514.1 | -
Phosphatidylethanolamine transport via ABC system (n-C18:1, periplasm) | ATP [cytosol] + H2O [cytosol] + Phosphatidylethanolamine (dioctadec-11-enoyl, n-C18:1) [cytosol] -> ADP [cytosol] + H+ [cytosol] + Phosphate [cytosol] + Phosphatidylethanolamine (dioctadec-11-enoyl, n-C18:1) [periplasm] | several | - | WP_057179347.1 or WP_082606514.1 | -
Phosphatidylglycerol transport via ABC system (n-C12:0, periplasm) | ATP [cytosol] + H2O [cytosol] + Phosphatidylglycerol (didodecanoyl, n-C12:0) [cytosol] -> ADP [cytosol] + H+ [cytosol] + Phosphate [cytosol] + Phosphatidylglycerol (didodecanoyl, n-C12:0) [periplasm] | several | - | WP_057179347.1 or WP_082606514.1 | -
Phosphatidylglycerol transport via ABC system (n-C14:0, periplasm) | ATP [cytosol] + H2O [cytosol] + Phosphatidylglycerol (ditetradecanoyl, n-C14:0) [cytosol] -> ADP [cytosol] + H+ [cytosol] + Phosphate [cytosol] + Phosphatidylglycerol (ditetradecanoyl, n-C14:0) [periplasm] | several | - | WP_057179347.1 or WP_082606514.1 | -
Phosphatidylglycerol transport via ABC system (n-C14:1, periplasm) | ATP [cytosol] + H2O [cytosol] + Phosphatidylglycerol (ditetradec-7-enoyl, n-C14:1) [cytosol] -> ADP [cytosol] + H+ [cytosol] + Phosphate [cytosol] + Phosphatidylglycerol (ditetradec-7-enoyl, n-C14:1) [periplasm] | several | - | WP_057179347.1 or WP_082606514.1 | -
Phosphatidylglycerol transport via ABC system (n-C16:0, periplasm) | ATP [cytosol] + H2O [cytosol] + Phosphatidylglycerol (dihexadecanoyl, n-C16:0) [cytosol] -> ADP [cytosol] + H+ [cytosol] + Phosphate [cytosol] + Phosphatidylglycerol (dihexadecanoyl, n-C16:0) [periplasm] | several | - | WP_057179347.1 or WP_082606514.1 | -
Phosphatidylglycerol transport via ABC system (n-C16:1, periplasm) | ATP [cytosol] + H2O [cytosol] + Phosphatidylglycerol (dihexadec-9-enoyl, n-C16:1) [cytosol] -> ADP [cytosol] + H+ [cytosol] + Phosphate [cytosol] + Phosphatidylglycerol (dihexadec-9-enoyl, n-C16:1) [periplasm] | several | - | WP_057179347.1 or WP_082606514.1 | -
Phosphatidylglycerol transport via ABC system (n-C18:0, periplasm) | ATP [cytosol] + H2O [cytosol] + Phosphatidylglycerol (dioctadecanoyl, n-C18:0) [cytosol] -> ADP [cytosol] + H+ [cytosol] + Phosphate [cytosol] + Phosphatidylglycerol (dioctadecanoyl, n-C18:0) [periplasm] | several | - | WP_057179347.1 or WP_082606514.1 | -
Phosphatidylglycerol transport via ABC system (n-C18:1, periplasm) | ATP [cytosol] + H2O [cytosol] + Phosphatidylglycerol (dioctadec-11-enoyl, n-C18:1) [cytosol] -> ADP [cytosol] + H+ [cytosol] + Phosphate [cytosol] + Phosphatidylglycerol (dioctadec-11-enoyl, n-C18:1) [periplasm] | several | - | WP_057179347.1 or WP_082606514.1 | -
Phosphatidylglycerophosphate transport via ABC system (n-C12:0, periplasm) | ATP [cytosol] + H2O [cytosol] + Phosphatidylglycerophosphate (didodecanoyl, n-C12:0) [cytosol] -> ADP [cytosol] + H+ [cytosol] + Phosphate [cytosol] + Phosphatidylglycerophosphate (didodecanoyl, n-C12:0) [periplasm] | several | - | WP_057179347.1 or WP_082606514.1 | -
Phosphatidylglycerophosphate transport via ABC system (n-C14:0, periplasm) | ATP [cytosol] + H2O [cytosol] + Phosphatidylglycerophosphate (ditetradecanoyl, n-C14:0) [cytosol] -> ADP [cytosol] + H+ [cytosol] + Phosphate [cytosol] + Phosphatidylglycerophosphate (ditetradecanoyl, n-C14:0) [periplasm] | several | - | WP_057179347.1 or WP_082606514.1 | -
Phosphatidylglycerophosphate transport via ABC system (n-C14:1, periplasm) | ATP [cytosol] + H2O [cytosol] + Phosphatidylglycerophosphate (ditetradec-7-enoyl, n-C14:1) [cytosol] -> ADP [cytosol] + H+ [cytosol] + Phosphate [cytosol] + Phosphatidylglycerophosphate (ditetradec-7-enoyl, n-C14:1) [periplasm] | several | - | WP_057179347.1 or WP_082606514.1 | -
Phosphatidylglycerophosphate transport via ABC system (n-C16:0, periplasm) | ATP [cytosol] + H2O [cytosol] + Phosphatidylglycerophosphate (dihexadecanoyl, n-C16:0) [cytosol] -> ADP [cytosol] + H+ [cytosol] + Phosphate [cytosol] + Phosphatidylglycerophosphate (dihexadecanoyl, n-C16:0) [periplasm] | several | - | WP_057179347.1 or WP_082606514.1 | -
Phosphatidylglycerophosphate transport via ABC system (n-C16:1, periplasm) | ATP [cytosol] + H2O [cytosol] + Phosphatidylglycerophosphate (dihexadec-9-enoyl, n-C16:1) [cytosol] -> ADP [cytosol] + H+ [cytosol] + Phosphate [cytosol] + Phosphatidylglycerophosphate (dihexadec-9-enoyl, n-C16:1) [periplasm] | several | - | WP_057179347.1 or WP_082606514.1 | -
Phosphatidylglycerophosphate transport via ABC system (n-C18:0, periplasm) | ATP [cytosol] + H2O [cytosol] + Phosphatidylglycerophosphate (dioctadecanoyl, n-C18:0) [cytosol] -> ADP [cytosol] + H+ [cytosol] + Phosphate [cytosol] + Phosphatidylglycerophosphate (dioctadecanoyl, n-C18:0) [periplasm] | several | - | WP_057179347.1 or WP_082606514.1 | -
Phosphatidylglycerophosphate transport via ABC system (n-C18:1, periplasm) | ATP [cytosol] + H2O [cytosol] + Phosphatidylglycerophosphate (dioctadec-11-enoyl, n-C18:1) [cytosol] -> ADP [cytosol] + H+ [cytosol] + Phosphate [cytosol] + Phosphatidylglycerophosphate (dioctadec-11-enoyl, n-C18:1) [periplasm] | several | - | WP_057179347.1 or WP_082606514.1 | -
H+/Propionate symporter (periplasm) | H+ [periplasm] + Propionate (n-C3:0) [periplasm] -> H+ [cytosol] + Propionate (n-C3:0) [cytosol] | several | - | WP_057183353.1 | -
Na+/Propionate symporter (periplasm) | Sodium [periplasm] + Propionate (n-C3:0) [periplasm] -> Sodium [cytosol] + Propionate (n-C3:0) [cytosol] | several | - | WP_057183353.1 | -
3-phenylpropionate transport via proton symport, reversible (periplasm) | H+ [periplasm] + Phenylpropanoate [periplasm] <-> H+ [cytosol] + Phenylpropanoate [cytosol] | several | - | WP_057180640.1 | -
L-Prolinylglycine (Pro-Gly) transport via ABC system (periplasm) | ATP [cytosol] + H2O [cytosol] + L-Prolinylglycine [periplasm] -> ADP [cytosol] + H+ [cytosol] + Phosphate [cytosol] + L-Prolinylglycine [cytosol] | several | - | - | -
Putrescine transport via ABC system (periplasm) | ATP [cytosol] + H2O [cytosol] + Putrescine [periplasm] -> ADP [cytosol] + H+ [cytosol] + Phosphate [cytosol] + Putrescine [cytosol] | several | 3.6.3.31 | WP_057179874.1 | -
Pyruvate reversible transport via proton symport (periplasm) | H+ [periplasm] + Pyruvate [periplasm] <-> H+ [cytosol] + Pyruvate [cytosol] | several | - | WP_057183353.1 | -
Pyruvate transport via sodium symport | Sodium [periplasm] + Pyruvate [periplasm] -> Sodium [cytosol] + Pyruvate [cytosol] | several | - | WP_057183353.1 | -
Salmochelin S4 transport via ABC system periplasm | ATP [cytosol] + H2O [cytosol] + Salmochelin-S4 [cytosol] -> ADP [cytosol] + H+ [cytosol] + Phosphate [cytosol] + Salmochelin-S4 [periplasm] | several | - | - | -
L-serine via sodium symport (periplasm) | Sodium [periplasm] + L-Serine [periplasm] -> Sodium [cytosol] + L-Serine [cytosol] | several | - | WP_057180306.1 | -
Taurine transport via ABC system (periplasm) | ATP [cytosol] + H2O [cytosol] + Taurine [periplasm] -> ADP [cytosol] + H+ [cytosol] + Phosphate [cytosol] + Taurine [cytosol] | several | 3.6.3.36 | - | -
Toluene transport via diffusion | Toluene [periplasm] <-> Toluene [cytosol] | several | - | - | -
Urea transport via facilitate diffusion (periplasm) | Urea [periplasm] <-> Urea [cytosol] | several | - | WP_057182277.1 | -
L-valine reversible transport via proton symport (periplasm) | H+ [periplasm] + L-Valine [periplasm] <-> H+ [cytosol] + L-Valine [cytosol] | several | - | - | -
L-cysteine uptake via ABC system (periplasm) | ATP [cytosol] + H2O [cytosol] + L-Cysteine [periplasm] -> ADP [cytosol] + L-Cysteine [cytosol] + H+ [cytosol] + Phosphate [cytosol] | several | 3.6.3.21 | - | -
L-cysteine export via facilitated transport | L-Cysteine [cytosol] -> L-Cysteine [periplasm] | several | - | WP_057180925.1 or WP_057183011.1 | -
D-arabinose transport via proton symport (periplasm) | H+ [periplasm] + D Arabinose [periplasm] -> H+ [cytosol] + D Arabinose [cytosol] | several | - | WP_057179675.1 | -
D-arabinose transport via proton antiport (periplasm) | H+ [periplasm] + D Arabinose [cytosol] -> H+ [cytosol] + D Arabinose [periplasm] | several | - | WP_057181072.1 | -
Indole transport via proton symport, irreversible (periplasm) | H+ [cytosol] + Indole [cytosol] -> H+ [periplasm] + Indole [periplasm] | several | - | WP_057180246.1 or (WP_057180246.1 and WP_057180247.1) or (WP_057180246.1 and WP_057180247.1 and WP_057182017.1) | -
Indole transport via proton symport, reversible (periplasm) | H+ [periplasm] + Indole [periplasm] <-> H+ [cytosol] + Indole [cytosol] | several | - | - | -
L-threonine efflux transport via proton antiport (periplasm) | L-Threonine [cytosol] + H+ [periplasm] -> H+ [cytosol] + L-Threonine [periplasm] | several | - | WP_057180732.1 | -
L-threonine  via sodium symport (periplasm) | Sodium [periplasm] + L-Threonine [periplasm] -> Sodium [cytosol] + L-Threonine [cytosol] | several | - | WP_057180306.1 | -

Genes: WP_082606410.1, WP_057183353.1, WP_088568975.1, WP_057181946.1, WP_057180044.1, WP_057181981.1, WP_057180925.1, WP_057183011.1, WP_057179675.1, WP_057181072.1, WP_057181918.1, WP_057180931.1, WP_057181374.1, WP_057180246.1, WP_057180247.1, WP_057182017.1, WP_057181070.1, WP_057179347.1, WP_082606514.1, WP_057181473.1, WP_057181624.1, WP_088568916.1, WP_057180640.1, WP_057179874.1, WP_057180306.1, WP_057180732.1, WP_057182277.1

Subsystem: Transport, Inner Membrane